AMP biosynthesis via de novo pathway in Photobacterium profundum SS9

Class: Purine metabolism. Proteins placed by automatic annotation (unreviewed entries).

Sub-pathway: AMP from IMP
Step 1 of 2: adenylosuccinate synthase (EC 6.3.4.4). Genes: VV20768 (PBPRB1786, Q6LGD5), VVA1235 (PBPRB1785, Q6LGD6)
  IMP + L-aspartate + GTP = N(6)-(1,2-dicarboxyethyl)-AMP + GDP + phosphate + 2 H(+) [RHEA:15753]
Step 2 of 2: adenylosuccinate lyase (EC 4.3.2.2). Genes: T1688 (PBPRA1145, Q6LT20)
  (2S)-2-[5-amino-1-(5-phospho-beta-D-ribosyl)imidazole-4-carboxamido]succinate = 5-amino-1-(5-phospho-beta-D-ribosyl)imidazole-4-carboxamide + fumarate [RHEA:23920]
  N(6)-(1,2-dicarboxyethyl)-AMP = fumarate + AMP [RHEA:16853]
